# Solute transport > carrier-mediated transport > DMT superfamily > solute transporter (TPPT)

Organism: Triticum aestivum
Source: MapMan bin assignment (PLAZA 5.0)

Genes assigned to this bin (21):
- LOC123057979 (solute carrier family 35 member F2)
- LOC123182185 (solute carrier family 35 member F2)
- LOC123104379 (solute carrier family 35 member F1)
- LOC123135076 (solute carrier family 35 member F2)
- LOC123182182 (solute carrier family 35 member F2)
- LOC123047135 (uncharacterized vacuolar membrane protein YML018C)
- LOC123156909 (solute carrier family 35 member F1)
- LOC123152247 (solute carrier family 35 member F1)
- LOC123159461 (uncharacterized vacuolar membrane protein YML018C)
- LOC123054943 (uncharacterized vacuolar membrane protein YML018C)
- LOC123165147 (solute carrier family 35 member F1)
- LOC123190798 (uncharacterized transporter C405.03c)
- LOC123148966 (uncharacterized vacuolar membrane protein YML018C)
- LOC123058045 (solute carrier family 35 member F2)
- LOC123166756 (uncharacterized vacuolar membrane protein YML018C)
- LOC123151280 (solute carrier family 35 member F1-like)
- LOC123093362 (solute carrier family 35 member F2-like)
- LOC123112661 (solute carrier family 35 member F1)
- LOC123122155 (solute carrier family 35 member F1)
- LOC123093372 (solute carrier family 35 member F2)
- LOC123170360 (solute carrier family 35 member F1-like)

Identifier: 24.2.1.7
Parent bin: Solute transport > carrier-mediated transport > DMT superfamily
